# Cysteine and methionine metabolism - Anaerobacillus isosaccharinicus
KEGG pathway aia00270
Organism: Anaerobacillus isosaccharinicus (Prokaryotes > Bacteria > Bacilli > Anaerobacillus)
The steps and any description are KEGG's general ones. This genome's genes are matched to them by orthology.
Class: Metabolism > Amino acid metabolism

Cysteine and methionine are sulfur-containing amino acids. Cysteine is synthesized from serine through different pathways in different organism groups. In bacteria and plants, cysteine is converted from serine (via acetylserine) by transfer of hydrogen sulfide. In animals, methionine-derived homocysteine is used as sulfur source and its condensation product with serine (cystathionine) is converted to cysteine. Cysteine is metabolized to pyruvate in multiple routes. Methionine is an essential amino acid, which animals cannot synthesize. In bacteria and plants, methionine is synthesized from aspartate. S-Adenosylmethionine (SAM), synthesized from methionine and ATP, is a methyl group donor in many important transfer reactions including DNA methylation for regulation of gene expression. SAM may also be used to regenerate methionine in the methionine salvage pathway.

Methionine biosynthesis, aspartate => homoserine => methionine (module M00017, complete in this genome):
1) L-Aspartate => 4-Phospho-L-aspartate. ATP + L-Aspartate <=> ADP + 4-Phospho-L-aspartate (R00480, EC 2.7.2.4). Catalysed by aspartate kinase: AWH56_014580, dapG (AWH56_017610), AWH56_025770.
2) 4-Phospho-L-aspartate => L-Aspartate 4-semialdehyde. L-Aspartate 4-semialdehyde + Orthophosphate + NADP+ <=> 4-Phospho-L-aspartate + NADPH + H+ (R02291, EC 1.2.1.11). Catalysed by aspartate-semialdehyde dehydrogenase: asd (AWH56_017605).
3) L-Aspartate 4-semialdehyde <=> L-Homoserine. L-Homoserine + NAD+ <=> L-Aspartate 4-semialdehyde + NADH + H+ (R01773, EC 1.1.1.3). Catalysed by homoserine dehydrogenase: AWH56_000980, AWH56_010955. Alternatively: L-Homoserine + NADP+ <=> L-Aspartate 4-semialdehyde + NADPH + H+ (R01775, EC 1.1.1.3). Catalysed by homoserine dehydrogenase: AWH56_000980, AWH56_010955.
4) L-Homoserine <=> O-Succinyl-L-homoserine. Succinyl-CoA + L-Homoserine <=> CoA + O-Succinyl-L-homoserine (R01777, EC 2.3.1.46). Catalysed by homoserine O-succinyltransferase/O-acetyltransferase: metA (AWH56_019115).
5) O-Succinyl-L-homoserine => L-Cystathionine. O-Succinyl-L-homoserine + L-Cysteine <=> L-Cystathionine + Succinate (R03260, EC 2.5.1.48). Catalysed by cystathionine gamma-synthase: AWH56_025040.
6) From the product of step 3: L-Homoserine => O-Phospho-L-homoserine. ATP + L-Homoserine <=> ADP + O-Phospho-L-homoserine (R01771, EC 2.7.1.39). Catalysed by homoserine kinase: thrB (AWH56_010965).
7) O-Phospho-L-homoserine => L-Cystathionine. Reaction R13363. No gene is listed for this step.
8) L-Cystathionine => L-Homocysteine. L-Cystathionine + H2O <=> L-Homocysteine + Ammonia + Pyruvate (R01286, EC 4.4.1.13). Catalysed by cysteine-S-conjugate beta-lyase: metC (AWH56_025035).
9) L-Homocysteine => L-Methionine. 5-Methyltetrahydrofolate + L-Homocysteine <=> Tetrahydrofolate + L-Methionine (R00946, EC 2.1.1.13). Catalysed by 5-methyltetrahydrofolate--homocysteine methyltransferase: metH (AWH56_025025); methionine synthase / methylenetetrahydrofolate reductase (NADH): AWH56_025030. Alternatively: 5-Methyltetrahydropteroyltri-L-glutamate + L-Homocysteine <=> Tetrahydropteroyltri-L-glutamate + L-Methionine (R04405, EC 2.1.1.14). Catalysed by 5-methyltetrahydropteroyltriglutamate--homocysteine methyltransferase: AWH56_016295.

Cysteine biosynthesis, serine => cysteine (module M00021, complete in this genome):
1) L-Serine <=> O-Acetyl-L-serine. L-Serine + Acetyl-CoA <=> O-Acetyl-L-serine + CoA (R00586, EC 2.3.1.30). Catalysed by serine O-acetyltransferase: epsC (AWH56_007890).
2) O-Acetyl-L-serine + Hydrogen sulfide => L-Cysteine. O-Acetyl-L-serine + Hydrogen sulfide <=> L-Cysteine + Acetate (R00897, EC 2.5.1.47). Catalysed by cysteine synthase: cysK (AWH56_007685), cysK (AWH56_013690).

Methionine salvage pathway (module M00034, partly present):
1) L-Methionine => S-Adenosyl-L-methionine. Orthophosphate + Diphosphate + S-Adenosyl-L-methionine <=> ATP + L-Methionine + H2O (R00177, EC 2.5.1.6). Catalysed by S-adenosylmethionine synthetase: metK (AWH56_013445).
2) S-Adenosyl-L-methionine => S-Adenosylmethioninamine. S-Adenosyl-L-methionine + H+ <=> S-Adenosylmethioninamine + CO2 (R00178, EC 4.1.1.50). Catalysed by S-adenosylmethionine decarboxylase: speD (AWH56_013505), speD (AWH56_020340).
3) S-Adenosylmethioninamine => 5'-Methylthioadenosine. S-Adenosylmethioninamine + Putrescine <=> 5'-Methylthioadenosine + Spermidine (R01920, EC 2.5.1.16). Catalysed by spermidine synthase: speE (AWH56_006520).
4) 5'-Methylthioadenosine => 5-Methylthio-D-ribose. 5'-Methylthioadenosine + H2O <=> Adenine + 5-Methylthio-D-ribose (R01401, EC 3.2.2.9). Catalysed by adenosylhomocysteine nucleosidase: mtnN (AWH56_000820), AWH56_014015.
5) 5-Methylthio-D-ribose => S-Methyl-5-thio-D-ribose 1-phosphate. Reaction R04143. No gene is listed for this step.
- Alternative to steps 4-5: 5'-Methylthioadenosine => S-Methyl-5-thio-D-ribose 1-phosphate. 5'-Methylthioadenosine + Orthophosphate <=> Adenine + S-Methyl-5-thio-D-ribose 1-phosphate (R01402, EC 2.4.2.28). Catalysed by purine-nucleoside/S-methyl-5'-thioadenosine phosphorylase / adenosine deaminase: pgeF (AWH56_016865).
6) S-Methyl-5-thio-D-ribose 1-phosphate => S-Methyl-5-thio-D-ribulose 1-phosphate. Reaction R04420. No gene is listed for this step.
7) S-Methyl-5-thio-D-ribulose 1-phosphate => 2,3-Diketo-5-methylthiopentyl-1-phosphate. Reaction R07392. No gene is listed for this step.
8) 2,3-Diketo-5-methylthiopentyl-1-phosphate => 2-Hydroxy-3-keto-5-methylthiopentenyl-1-phosphate. Reaction R07393. No gene is listed for this step.
9) 2-Hydroxy-3-keto-5-methylthiopentenyl-1-phosphate => 1,2-Dihydroxy-5-(methylthio)pent-1-en-3-one. 2-Hydroxy-3-keto-5-methylthiopentenyl-1-phosphate + H2O <=> 1,2-Dihydroxy-5-(methylthio)pent-1-en-3-one + Orthophosphate (R07394, EC 3.1.3.87). Catalysed by 2-hydroxy-3-keto-5-methylthiopentenyl-1-phosphate phosphatase: AWH56_023355.
10) 1,2-Dihydroxy-5-(methylthio)pent-1-en-3-one => 4-Methylthio-2-oxobutanoic acid. Reaction R07364. No gene is listed for this step.
11) 4-Methylthio-2-oxobutanoic acid <=> L-Methionine. L-Glutamine + 4-Methylthio-2-oxobutanoic acid <=> 2-Oxoglutaramate + L-Methionine (R12507, EC 2.6.1.117). Catalysed by L-glutamine---4-(methylsulfanyl)-2-oxobutanoate aminotransferase: AWH56_022745.

Cysteine biosynthesis, methionine => cysteine (module M00609, partly present):
1) L-Methionine => S-Adenosyl-L-methionine. Reaction R00177 (metK), as in step 1 of module M00034.
2) S-Adenosyl-L-methionine => S-Adenosyl-L-homocysteine. Reaction R10404. No gene is listed for this step.
3) S-Adenosyl-L-homocysteine => S-Ribosyl-L-homocysteine. S-Adenosyl-L-homocysteine + H2O <=> S-Ribosyl-L-homocysteine + Adenine (R00194, EC 3.2.2.9). Catalysed by adenosylhomocysteine nucleosidase: mtnN, AWH56_014015.
4) S-Ribosyl-L-homocysteine => L-Homocysteine. S-Ribosyl-L-homocysteine <=> (S)-4,5-Dihydroxypentane-2,3-dione + L-Homocysteine (R01291, EC 4.4.1.21). Catalysed by S-ribosylhomocysteine lyase: AWH56_011955.
5) L-Homocysteine => L-Cystathionine. Reaction R10305. No gene is listed for this step.
6) L-Cystathionine <=> L-Cysteine. Reaction R01001. No gene is listed for this step.

Further reactions:
- S-Adenosyl-L-methionine => S-Adenosyl-L-homocysteine. S-Adenosyl-L-methionine + DNA cytosine <=> S-Adenosyl-L-homocysteine + 5-Methylcytosine in DNA (R04858, EC 2.1.1.37). Catalysed by DNA (cytosine-5)-methyltransferase 1: AWH56_008910.
- L-Methionine => Methanethiol. L-Methionine + H2O <=> Methanethiol + Ammonia + 2-Oxobutanoate (R00654, EC 4.4.1.11). Catalysed by methionine-gamma-lyase: megL (AWH56_017885).
- Methanethiol => L-Methionine. O-Acetyl-L-homoserine + Methanethiol <=> L-Methionine + Acetate (R00651, EC 2.5.1.49). Catalysed by O-acetylhomoserine (thiol)-lyase: AWH56_000485.
- 4-Methylthio-2-oxobutanoic acid => L-Methionine. L-Methionine + H2O + Oxygen <=> 4-Methylthio-2-oxobutanoic acid + Ammonia + Hydrogen peroxide (R00648, EC 1.4.3.2). Catalysed by L-amino-acid oxidase: AWH56_019780.
- 5'-Methylthioadenosine => 5'-S-Methyl-5'-thioinosine. 5'-Methylthioadenosine + H2O <=> 5'-S-Methyl-5'-thioinosine + Ammonia (R09660, EC 3.5.4.31). Catalysed by 5-methylthioadenosine/S-adenosylhomocysteine deaminase: AWH56_024695.
- S-Inosyl-L-homocysteine => S-Adenosyl-L-homocysteine. S-Adenosyl-L-homocysteine + H2O <=> S-Inosyl-L-homocysteine + Ammonia (R00193, EC 3.5.4.28). Catalysed by 5-methylthioadenosine/S-adenosylhomocysteine deaminase: AWH56_024695.
- L-Homoserine => O-Acetyl-L-homoserine. Acetyl-CoA + L-Homoserine <=> CoA + O-Acetyl-L-homoserine (R01776, EC 2.3.1.31). Catalysed by homoserine O-succinyltransferase/O-acetyltransferase: metA.
- O-Acetyl-L-homoserine => L-Homocysteine. O-Acetyl-L-homoserine + Hydrogen sulfide <=> L-Homocysteine + Acetate (R01287, EC 2.5.1.49). Catalysed by O-acetylhomoserine (thiol)-lyase: AWH56_000485.
- O-Acetyl-L-homoserine => L-Homocysteine. O-Acetyl-L-homoserine + Thiosulfate + Thioredoxin + H+ <=> L-Homocysteine + Sulfite + Thioredoxin disulfide + Acetate (R02026). Catalysed by cystathionine gamma-synthase: AWH56_025040; O-acetylhomoserine (thiol)-lyase: AWH56_000485.
- O-Acetyl-L-homoserine => L-Cystathionine. O-Acetyl-L-homoserine + L-Cysteine <=> L-Cystathionine + Acetate (R03217, EC 2.5.1.48). Catalysed by cystathionine gamma-synthase: AWH56_025040.
- O-Succinyl-L-homoserine => 2-Oxobutanoate. O-Succinyl-L-homoserine + H2O <=> 2-Oxobutanoate + Succinate + Ammonia (R00999, EC 2.5.1.48). Catalysed by cystathionine gamma-synthase: AWH56_025040.
- 2-Oxobutanoate <=> (S)-2-Aminobutanoate. (S)-2-Aminobutanoate + 2-Oxoglutarate <=> 2-Oxobutanoate + L-Glutamate (R10991, EC 2.6.1.42). Catalysed by branched-chain amino acid aminotransferase: AWH56_023340.
- O-Succinyl-L-homoserine => L-Homocysteine. O-Succinyl-L-homoserine + Hydrogen sulfide <=> L-Homocysteine + Succinate (R01288, EC 2.5.1.48). Catalysed by cystathionine gamma-synthase: AWH56_025040.
- L-Cysteine <=> Pyruvate. L-Cysteine + H2O <=> Hydrogen sulfide + Pyruvate + Ammonia (R00782, EC 4.4.1.13). Catalysed by cysteine-S-conjugate beta-lyase: metC.
- 3-Sulfino-L-alanine => 3-Sulfinylpyruvate. 3-Sulfino-L-alanine + 2-Oxoglutarate <=> 3-Sulfinylpyruvate + L-Glutamate (R02619, EC 2.6.1.1). Catalysed by aspartate aminotransferase: AWH56_024680.
- Mercaptopyruvate => 3-Mercaptolactate. 3-Mercaptolactate + NAD+ <=> Mercaptopyruvate + NADH + H+ (R03104, EC 1.1.1.27). Catalysed by L-lactate dehydrogenase: AWH56_000060.
- Mercaptopyruvate => Pyruvate. Mercaptopyruvate + Thioredoxin <=> Hydrogen sulfide + Pyruvate + Thioredoxin disulfide (R03105, EC 2.8.1.2). Catalysed by thiosulfate/3-mercaptopyruvate sulfurtransferase: AWH56_012710, AWH56_024635.
- L-Cysteine <=> Mercaptopyruvate. L-Cysteine + 2-Oxoglutarate <=> Mercaptopyruvate + Glutamate (R00896, EC 2.6.1.1). Catalysed by aspartate aminotransferase: AWH56_024680.
- L-Cysteate <=> 3-Sulfopyruvate. L-Cysteate + 2-Oxoglutarate <=> 3-Sulfopyruvate + L-Glutamate (R02433, EC 2.6.1.1). Catalysed by aspartate aminotransferase: AWH56_024680.
- D-Cysteine => Pyruvate. D-Cysteine + H2O <=> Hydrogen sulfide + Ammonia + Pyruvate (R01874, EC 4.4.1.15). Catalysed by D-cysteine desulfhydrase: AWH56_021035.
- L-Cystine => Thiocysteine. L-Cystine + H2O <=> Pyruvate + Ammonia + Thiocysteine (R02408, EC 4.4.1.13). Catalysed by cysteine-S-conjugate beta-lyase: metC.
- L-Serine => Dehydroalanine. L-Serine <=> Dehydroalanine + H2O (R00590, EC 4.3.1.17). Catalysed by L-serine dehydratase: sdaAB (AWH56_017095), sdaAA (AWH56_017100).
- O-Phospho-L-serine <=> 3-Phosphonooxypyruvate. O-Phospho-L-serine + 2-Oxoglutarate <=> 3-Phosphonooxypyruvate + L-Glutamate (R04173, EC 2.6.1.52). Catalysed by phosphoserine aminotransferase: serC (AWH56_001270).
- 3-Phosphonooxypyruvate <=> 3-Phospho-D-glycerate. 3-Phospho-D-glycerate + NAD+ <=> 3-Phosphonooxypyruvate + NADH + H+ (R01513, EC 1.1.1.95). Catalysed by D-3-phosphoglycerate dehydrogenase / 2-oxoglutarate reductase: AWH56_012935, AWH56_013565, AWH56_021060.
- O-Phospho-L-serine => L-Cysteine. O-Phospho-L-serine + Hydrogen sulfide <=> L-Cysteine + Orthophosphate (R07274, EC 2.5.1.47). Catalysed by cysteine synthase: cysK.
- (2R)-3-Sulfolactate <=> 3-Sulfopyruvate. (2R)-3-Sulfolactate + NAD+ <=> 3-Sulfopyruvate + NADH + H+ (R07136, EC 1.1.1.37). Catalysed by malate dehydrogenase: mdh (AWH56_014310).

Modules complete in this genome:
- Cysteine biosynthesis, serine => cysteine (M00021)
- Methionine biosynthesis, aspartate => homoserine => methionine (M00017)
